Taurine biosynthesis in Cyphomyrmex costatus

Class: Organosulfur biosynthesis. Proteins placed by automatic annotation (unreviewed entries).

Sub-pathway: hypotaurine from L-cysteine
Step 1 of 2: cysteine dioxygenase (EC 1.13.11.20). Genes: ALC62_05029 (A0A195CUA8)
  L-cysteine + O2 = 3-sulfino-L-alanine + H(+) [RHEA:20441]
